Glycerol degradation via glycerol kinase pathway in Lacrimispora celerecrescens

Class: Polyol metabolism. Proteins placed by automatic annotation (unreviewed entries).

Sub-pathway: sn-glycerol 3-phosphate from glycerol
Step 1 of 1: glycerol kinase (EC 2.7.1.30). Genes: glpK (IO98_12745, A0A084JKT1), glpK (IO98_01170, A0A084JS84), glpK (IO98_00125, A0A084JSM0)
  glycerol + ATP = sn-glycerol 3-phosphate + ADP + H(+) [RHEA:21644]
